One subsystem of AGORA2 Citrobacter amalonaticus FDAARGOS 166, a genome-scale metabolic model of Citrobacter amalonaticus FDAARGOS 166, version 2.01: 7 reactions and 8 genes.

- Acetyl-CoA + L-glutamate => N-acetyl-L-glutamate(2-) + CoA + H+ in the cytosol. N-acetylglutamate synthase (EC 2.3.1.1), encoded by Citrobacter_amalonaticus_FDAARGOS_166__.RAST.CDS.783.
- N(2)-acetyl-L-ornithine + H2O <=> Acetate + Ornithine in the cytosol. Acetylornithine deacetylase, reversible (EC 3.5.1.14, 3.5.1.16), encoded by Citrobacter_amalonaticus_FDAARGOS_166__.RAST.CDS.1483.
- Carbamoyl phosphate + Ornithine <=> L-citrulline + H+ + phosphate in the cytosol. ornithine carbamoyltransferase (EC 2.1.3.3), encoded by Citrobacter_amalonaticus_FDAARGOS_166__.RAST.CDS.1101 or Citrobacter_amalonaticus_FDAARGOS_166__.RAST.CDS.1094.
- H+ + Ornithine => CO2 + Putrescine in the cytosol. Ornithine Decarboxylase (EC 4.1.1.17), encoded by Citrobacter_amalonaticus_FDAARGOS_166__.RAST.CDS.2558 or Citrobacter_amalonaticus_FDAARGOS_166__.RAST.CDS.3221.
- S-Adenosylmethioninamine + Putrescine => 5-Methylthioadenosine + H+ + Spermidine in the cytosol. Spermidine Synthase (EC 2.5.1.16), encoded by Citrobacter_amalonaticus_FDAARGOS_166__.RAST.CDS.2756.
- 2-acetamido-5-oxopentanoate + NADP+ + phosphate <=> N-acetyl-L-gamma-glutamyl phosphate(3-) + H+ + NADPH in the cytosol. N-acetyl-g-glutamyl-phosphate reductase (EC 1.2.1.38), encoded by Citrobacter_amalonaticus_FDAARGOS_166__.RAST.CDS.1482.
- L-Glutamate 5-semialdehyde => 1-Pyrroline-5-carboxylate + H2O + H+ in the cytosol. L-Glutamate 5-Semialdehyde Dehydratase (Spontaneous), no gene assigned.

Genes: Citrobacter_amalonaticus_FDAARGOS_166__.RAST.CDS.783, Citrobacter_amalonaticus_FDAARGOS_166__.RAST.CDS.1483, Citrobacter_amalonaticus_FDAARGOS_166__.RAST.CDS.1482, Citrobacter_amalonaticus_FDAARGOS_166__.RAST.CDS.1101, Citrobacter_amalonaticus_FDAARGOS_166__.RAST.CDS.1094, Citrobacter_amalonaticus_FDAARGOS_166__.RAST.CDS.2558, Citrobacter_amalonaticus_FDAARGOS_166__.RAST.CDS.3221, Citrobacter_amalonaticus_FDAARGOS_166__.RAST.CDS.2756

Subsystem: Urea cycle